One subsystem of EMBL GEMs Acinetobacter kookii ANC 4667, a genome-scale metabolic model of Acinetobacter kookii ANC 4667: 5 reactions and 3 genes.
The model file names no subsystems; reactions are grouped by the subsystem or pathway that their identifiers have in BiGG, VMH, KEGG or MetaCyc, so a group may be only a fragment of its pathway.

1. Acetyl CoA C acyltransferase  decanoyl CoA, EC 2.3.1.16
   Acetyl-CoA + Decanoyl CoA <=> 3-Oxododecanoyl-CoA + CoA  (cytosol)

2. Acetyl CoA C acyltransferase  dodecanoyl CoA
   Acetyl-CoA + Dodecanoyl CoA n C120CoA <=> 3-Oxotetradecanoyl-CoA + CoA  (cytosol)

3. Acyl CoA dehydrogenase  2 methylbutnoyl CoA, EC 1.3.99.2
   O2 + 2 2-Methylbutanoyl-CoA => 2 H2O + 2 Trans-2-Methylbut-2-enoyl-CoA  (cytosol)
   Genes: WP_092820486.1 or WP_092820786.1

4. Acyl CoA dehydrogenase  decanoyl CoA, EC 1.1.1, 1.3.99.3
   NAD+ + Decanoyl CoA <=> Trans-Dec-2-enoyl-CoA + H+ + NADH  (cytosol)
   Genes: WP_092818507.1 or WP_092820786.1

5. Acyl CoA dehydrogenase  dodecanoyl CoA
   NAD+ + Dodecanoyl CoA n C120CoA <=> H+ + NADH + Trans Dodec 2 enoyl CoA  (cytosol)
   Genes: WP_092818507.1 or WP_092820786.1

Subsystem: Lipids